Alternate Carbon Metabolism in Cyanobium gracile PCC 6307
Subsystem of EMBL GEMs Cyanobium gracile PCC 6307, a genome-scale metabolic model of Cyanobium gracile PCC 6307. It holds 47 reactions and 40 genes.
The model file names no subsystems; reactions are grouped by the subsystem or pathway that their identifiers have in BiGG, VMH, KEGG or MetaCyc, so a group may be only a fragment of its pathway.

- 1,4-alpha-D-glucan → Maltohexaose in the cytosol. Alpha-amylase, encoded by WP_015109091.1.
- Maltose + Maltohexaose → D-Glucose + Maltoheptaose in the cytosol. Amylomaltase (maltohexaose) (EC 2.4.1.25), encoded by WP_015107893.1.
- Maltoheptaose → Maltopentaosyltrehalose in the cytosol. Maltooligosyltrehalose synthase (maltoheptaose), no gene assigned.
- H2O + Maltopentaosyltrehalose → Maltopentaose + Trehalose in the cytosol. Maltooligosyltrehalose trehalohydrolase (maltopentaosyltrehalose), no gene assigned.
- Maltose + Maltopentaose → D-Glucose + Maltohexaose in the cytosol. Amylomaltase (maltopentaose) (EC 2.4.1.25), encoded by WP_015107893.1.
- Maltohexaose + Phosphate ⇌ D-Glucose 1-phosphate + Maltopentaose in the cytosol. Maltodextrin phosphorylase (maltohexaose) (EC 2.4.1.1), no gene assigned.
- D-Glucose 1-phosphate ⇌ D-Glucose 6-phosphate in the cytosol. Phosphoglucomutase (EC 5.4.2.5), encoded by WP_015109578.1.
- Maltopentaose → Maltotriosyltrehalose in the cytosol. Maltooligosyltrehalose synthase (maltopentaose), no gene assigned.
- H2O + Maltotriosyltrehalose → Maltotriose + Trehalose in the cytosol. Maltooligosyltrehalose trehalohydrolase (maltotriosyltrehalose), no gene assigned.
- Maltose + Maltotriose → D-Glucose + Maltotetraose in the cytosol. Amylomaltase (maltotriose) (EC 2.4.1.25), encoded by WP_015107893.1.
- Maltose + Maltotetraose → D-Glucose + Maltopentaose in the cytosol. Amylomaltase (maltotetraose) (EC 2.4.1.25), encoded by WP_015107893.1.
- H2O + Maltotriose → D-Glucose + Maltose in the cytosol. Maltodextrin glucosidase (maltotriose) (EC 3.2.1.20), no gene assigned.
- Trehalose ⇌ Maltose in the cytosol. Maltose trehalose isomerase (EC 5.4.99.16), encoded by WP_015108613.1.
- Maltohexaose → Maltotetraosyltrehalose in the cytosol. Maltooligosyltrehalose synthase (maltohexaose), no gene assigned.
- H2O + Maltotetraosyltrehalose → Maltotetraose + Trehalose in the cytosol. Maltooligosyltrehalose trehalohydrolase (maltotetraosyltrehalose), no gene assigned.
- N-acetylmuramate 6-phosphate + H2O → N-Acetyl-D-glucosamine 6-phosphate + D-Lactate in the cytosol. N-acetylmuramate 6-phosphate hydrolase (EC 4.2.1.126), encoded by WP_015108246.1.
- N-Acetyl-D-glucosamine 6-phosphate + H2O → Acetate + D-Glucosamine 6-phosphate in the cytosol. N-acetylglucosamine-6-phosphate deacetylase (EC 3.5.1.25), encoded by WP_015110387.1.
- D-Glucosamine 6-phosphate + H2O → D-Fructose 6-phosphate + Ammonium in the cytosol. Glucosamine-6-phosphate deaminase (EC 3.5.99.6), encoded by WP_015110643.1.
- D-Mannose 6-phosphate ⇌ D-Fructose 6-phosphate in the cytosol. Mannose-6-phosphate isomerase (EC 5.3.1.8), encoded by WP_015108546.1 or WP_015110329.1.
- N-Acetyl-D-mannosamine 6-phosphate ⇌ N-Acetyl-D-glucosamine 6-phosphate in the cytosol. N-acetylmannosamine 6-phosphate epimerase (EC 5.1.3.9), encoded by WP_015110732.1.
- D-Glyceraldehyde + H+ + NADH ⇌ Glycerol + NAD+ in the cytosol. Alcohol dehydrogenase (glycerol) (EC 1.1.1.72), encoded by WP_015108229.1.
- Glycerol + NAD+ → Dihydroxyacetone + H+ + NADH in the cytosol. Glycerol dehydrogenase (EC 1.1.1.6), encoded by WP_015107875.1.
- Dihydroxyacetone phosphate + H2O → Dihydroxyacetone + Phosphate in the cytosol. Alkaline phosphatase (EC 3.1.3.2), encoded by WP_015109437.1.
- N-Acetyl-D-mannosamine + ATP → N-Acetyl-D-mannosamine 6-phosphate + ADP + H+ in the cytosol. N-acetyl-D-mannosamine kinase (EC 2.7.1.60), no gene assigned.
- D Arabinose ⇌ D-Ribulose in the cytosol. L-fucose isomerase (EC 5.3.1.3), encoded by WP_015109827.1.
- H2O + Cyclic diguanosine monophosphate → H+ + 5-Phosphoguanylyl(3->5)guanosine in the cytosol. 3,5-cyclic-nucleotide phosphodiesterase, encoded by WP_015107916.1 or WP_015109774.1 or WP_015110108.1 or WP_015110252.1 or WP_015110542.1 or WP_083891402.1.
- Alpha-D-Galactose 1-phosphate + H2O → D-Galactose + Phosphate in the periplasm. D-galactose 1-phosphatase (EC 3.1.3.94), encoded by WP_015108165.1.
- ATP + D-Gluconate → 6-Phospho-D-gluconate + ADP + H+ in the cytosol. Gluconokinase (EC 2.7.1.12), no gene assigned.
- H+ + Hydroxypyruvate + NADH → (R)-Glycerate + NAD+ in the cytosol. Hydroxypyruvate reductase (NADH) (EC 1.1.1.81), encoded by WP_015110650.1.
- 2-Hydroxy-3-oxopropanoate + H+ + NADH ⇌ (R)-Glycerate + NAD+ in the cytosol. Tartronate semialdehyde reductase (EC 1.1.1.60), encoded by WP_015110768.1.
- Myo-Inositol + NADP+ ⇌ H+ + NADPH + 2-Inosose in the cytosol. Ketoinositol reductase, no gene assigned.
- H2O + Lactose → D-Galactose + D-Glucose in the cytosol. B-galactosidase (EC 3.2.1.23), encoded by WP_015108507.1.
- ATP + D-Galactose ⇌ ADP + Alpha-D-Galactose 1-phosphate + H+ in the cytosol. Galactokinase (EC 2.7.1.6), no gene assigned.
- H2O + Lactose → D-Galactose + D-Glucose in the periplasm. B-galactosidase (EC 3.2.1.23), encoded by WP_015108507.1.
- H+ + L-Lactaldehyde + NADH ⇌ (S)-Propane-1,2-diol + NAD+ in the cytosol. Lacaldehyde reductase (S-propane-1,2-diol forming) (EC 1.1.1.77), encoded by WP_015110502.1.
- 2-Phosphoglycolate + H2O → Glycolate + Phosphate in the cytosol. Phosphoglycolate phosphatase (EC 3.1.3.18), encoded by WP_015108358.1 or WP_015109179.1 or WP_015109228.1.
- D-Mannose 1-phosphate ⇌ D-Mannose 6-phosphate in the cytosol. Phosphomannomutase (EC 5.4.2.8), encoded by WP_015109667.1.
- Alpha-D-Ribose 1-phosphate ⇌ Alpha-D-Ribose 5-phosphate in the cytosol. Phosphopentomutase (EC 5.4.2, 5.4.2.2, 5.4.2.7), encoded by WP_015109578.1 or WP_043325551.1.
- 2-Deoxy-D-ribose 1-phosphate ⇌ 2-Deoxy-D-ribose 5-phosphate in the cytosol. Phosphopentomutase 2 (deoxyribose) (EC 5.4.2.7), no gene assigned.
- 2-Deoxy-D-ribose 5-phosphate → Acetaldehyde + Glyceraldehyde 3-phosphate in the cytosol. Deoxyribose-phosphate aldolase (EC 4.1.2.4), encoded by WP_015108923.1.
- Acetaldehyde + H2O + NAD+ → Acetate + 2 H+ + NADH in the cytosol. Aldehyde dehydrogenase (acetaldehyde, NAD) (EC 1.2.1.5), encoded by WP_015110502.1.
- Phosphate + Propanoyl-CoA → CoA + Propanoyl phosphate in the cytosol. Phosphate acetyltransferase (EC 2.3.1.8), no gene assigned.
- ADP + Propanoyl phosphate ⇌ ATP + Propionate (n-C3:0) in the cytosol. Propionate kinase (EC 2.7.2.15), encoded by WP_015109985.1.
- ATP + D-Ribose → ADP + H+ + Alpha-D-Ribose 5-phosphate in the cytosol. Ribokinase (EC 2.7.1.15), encoded by WP_015107753.1.
- H2O + Sucrose → D-Fructose + D-Glucose in the cytosol. Sucrose hydrolyzing enzyme (EC 3.2.1.48), no gene assigned.
- ATP + D-Fructose → ADP + D-Fructose 6-phosphate + H+ in the cytosol. Hexokinase (D-fructose:ATP) (EC 2.7.1.4), encoded by WP_015107753.1 or WP_015108614.1.
- UDPglucose ⇌ UDPgalactose in the cytosol. UDPglucose 4-epimerase (EC 5.1.3.2), encoded by WP_015108824.1 or WP_015108842.1 or WP_015109744.1 or WP_015109745.1 or WP_015109805.1 or WP_015110739.1.